One subsystem of EMBL GEMs Intrasporangium calvum DSM 43043, a genome-scale metabolic model of Intrasporangium calvum DSM 43043: 14 reactions and 1 gene.
The model file names no subsystems; reactions are grouped by the subsystem or pathway that their identifiers have in BiGG, VMH, KEGG or MetaCyc, so a group may be only a fragment of its pathway.

1. 3-methylbutanoic acid transport via diffusion (extracellular to periplasm)
   3-Methylbutanoic acid [extracellular space] <-> 3-Methylbutanoic acid [periplasm]

2. 4-hydroxybenzaldehyde transport via diffusion (extracellular to periplasm)
   4-Hydroxybenzaldehyde [extracellular space] <-> 4-Hydroxybenzaldehyde [periplasm]

3. 4-Hydroxybenzoate transport (extracellular)
   4-Hydroxybenzoate [extracellular space] <-> 4-Hydroxybenzoate [periplasm]

4. Adenosine transport via diffusion (extracellular to periplasm)
   Adenosine [extracellular space] <-> Adenosine [periplasm]

5. Arsenate transporter (extracellular to periplasm)
   Arsenate [extracellular space] <-> Arsenate [periplasm]

6. Benzaldehyde transport via diffusion (Extra-organism to periplasm)
   Benzaldehyde [periplasm] <-> Benzaldehyde [extracellular space]

7. Catechol transport via diffusion  extracellular to periplasm
   Catechol [extracellular space] <-> Catechol [periplasm]

8. Deoxycytidine transport via diffusion (extracellular to periplasm)
   Deoxycytidine [extracellular space] <-> Deoxycytidine [periplasm]

9. Fe-enterobactin transport via ton system (extracellular)
   Fe-enterobactin [extracellular space] + H+ [periplasm] -> H+ [cytosol] + Fe-enterobactin [periplasm]

10. 4-hydroxyphenylacetate transport via diffusion (extracellular to periplasm)
   4-Hydroxyphenylacetate [extracellular space] <-> 4-Hydroxyphenylacetate [periplasm]
   Genes: WP_013492847.1

11. Inosine transport via diffusion (extracellular to periplasm)
   Inosine [extracellular space] <-> Inosine [periplasm]

12. Maltohexaose transport via diffusion (extracellular to periplasm) irreversible
   Maltohexaose [extracellular space] -> Maltohexaose [periplasm]

13. Protoheme transport irreversible out via diffusion (periplasm to extracellular)
   Protoheme [periplasm] -> Protoheme [extracellular space]

14. Uridine transport via diffusion (extracellular to periplasm)
   Uridine [extracellular space] <-> Uridine [periplasm]

Subsystem: Transport, Outer Membrane